Organism: Brachybacterium phenoliresistens. Proteins placed by automatic annotation (unreviewed entries).

Sub-pathway: iminoaspartate from L-aspartate (oxidase route)
Step 1 of 1: L-aspartate oxidase (EC 1.4.3.16). Genes: BF93_17260 (Z9JTE2)
  L-aspartate + O2 = iminosuccinate + H2O2 [RHEA:25876]

Sub-pathway: nicotinate D-ribonucleotide from nicotinate
Step 1 of 1: nicotinate phosphoribosyltransferase (EC 6.3.4.21). Genes: BF93_01895 (Z9JSS2)
  5-phospho-alpha-D-ribose 1-diphosphate + nicotinate + ATP + H2O = nicotinate beta-D-ribonucleotide + ADP + phosphate + diphosphate [RHEA:36163]

Sub-pathway: quinolinate from iminoaspartate
Step 1 of 1: quinolinate synthase (EC 2.5.1.72). Genes: nadA (BF93_17265, Z9JSY5)
  iminosuccinate + dihydroxyacetone phosphate = quinolinate + phosphate + 2 H2O + H(+) [RHEA:25888]

Sub-pathway: nicotinate D-ribonucleotide from quinolinate
Step 1 of 1: nicotinate-nucleotide diphosphorylase (carboxylating) (EC 2.4.2.19). Genes: BF93_17255 (Z9JU59)
  nicotinate beta-D-ribonucleotide + CO2 + diphosphate = quinolinate + 5-phospho-alpha-D-ribose 1-diphosphate + 2 H(+) [RHEA:12733]

Sub-pathway: deamido-NAD(+) from nicotinate D-ribonucleotide
Step 1 of 1: nicotinate-nucleotide adenylyltransferase (EC 2.7.7.18). Genes: nadD (BF93_05735, Z9JW16)
  nicotinate beta-D-ribonucleotide + ATP + H(+) = deamido-NAD(+) + diphosphate [RHEA:22860]

Sub-pathway: NAD(+) from deamido-NAD(+) (ammonia route)
Step 1 of 1: NAD(+) synthase (EC 6.3.1.5). Genes: nadE (BF93_14160, Z9JVE4)
  deamido-NAD(+) + NH4(+) + ATP = AMP + diphosphate + NAD(+) + H(+) [RHEA:21188]

Pathway: NAD(+) biosynthesis (cofactor biosynthesis) in Brachybacterium phenoliresistens.
